Herpes simplex virus 1 infection - Chlamydotis macqueenii (Macqueen's bustard)
KEGG pathway cmac05168
Organism: Chlamydotis macqueenii (Macqueen's bustard) (Eukaryotes > Animals > Birds > other Neoaves)
Genes are placed on KEGG's reference pathway by orthology. The organism may not use every step.
Class: Human Diseases > Infectious disease: viral

[Interactions and regulation (reference wiring, genes placed by orthology)]
- TRAF2/TRAF5 acts indirectly on CHUK/IKBKB (phosphorylation).
- CHUK/IKBKB phosphorylates NFKBIA.
- TLR2 activates MYD88.
- MYD88 activates the complex of IRAK4 + TRAF6.
- The complex of IRAK4 + TRAF6 activates CHUK and the complex of TAB1/TAB2 + MAP3K7.
- The complex of TAB1/TAB2 + MAP3K7 activates CHUK/IKBKB.
- SYK activates CARD9.
- NFKB1 induces expression of BIRC2 and NFKB1.
- C3 binds C5.
- TLR3 activates TICAM1.
- TICAM1 activates the complex of IRAK4 + TRAF6.
- NFKB1 induces expression of 104482028 [IL1B], CCL5, IL6 and IL12B.
- CGAS activates Cyclic GMP-AMP.
- Cyclic GMP-AMP activates STING1.
- STING1 binds TBK1.
- TRAF3 activates TBK1.
- EIF2AK1 group (EIF2AK1, EIF2AK2, EIF2AK3, EIF2AK4) phosphorylates EIF2S1.
- PPP1CB/PPP1CC inhibits EIF2S1 by dephosphorylation.
- 2-5A activates RNASEL.
- 104478818 [IFNA]/104475033 [IFNB] activates IFNAR1/IFNAR2.
- IFNAR1/IFNAR2 binds JAK1.
- JAK1 activates STAT1 by phosphorylation.
- STAT1 induces expression of EIF2AK1 group.
- IFNG activates IFNGR1/IFNGR2.
- IFNGR1/IFNGR2 binds JAK1/JAK2.
- JAK1/JAK2 activates STAT1 by phosphorylation.
- SRPK1 activates SRSF3 group (SRSF3, SRSF6, SRSF5, SRSF4, SRSF7, 104482920 [SRSF4_5_6]) by phosphorylation.
- PIK3CA group (PIK3CA, PIK3CD, PIK3CB, PIK3R3, PIK3R1) activates Phosphatidylinositol-3,4,5-trisphosphate.
- Phosphatidylinositol-3,4,5-trisphosphate activates AKT1/AKT3.
- AKT1/AKT3 inhibits the complex of TSC1 + TSC2.
- The complex of TSC1 + TSC2 inhibits RHEB.
- FASLG activates FAS.
- FAS activates FADD.
- FADD activates CASP8/104485083 [CASP8].
- CASP8/104485083 [CASP8] activates CASP3 and BID.
- BID activates BAK1.
- BAK1 activates CYCS.
- CYCS activates CASP9.
- CASP9 activates CASP3.
- TNFRSF1A indirectly activates TRADD.
- TRADD activates FADD.
- BCL2 inhibits BAK1.
- APAF1 activates CASP9.

[Genes]
- TRAF2 (104475837): TNF receptor-associated factor 2 [K03173; EC 2.3.2.27]
- TRAF5 (104473441): TNF receptor-associated factor 5 [K09849]
- IKBKB (104484702): inhibitor of nuclear factor kappa-B kinase subunit beta [K07209; EC 2.7.11.10]
- CHUK (104482587): inhibitor of nuclear factor kappa-B kinase subunit alpha [K04467; EC 2.7.11.10]
- NFKBIA (104479711): NF-kappa-B inhibitor alpha [K04734]
- NFKB1 (104473653): LOW QUALITY PROTEIN: nuclear factor NF-kappa-B p105 subunit [K02580]
- BIRC2 (104483745): inhibitor of apoptosis protein [K16060]
- 104479584: LOW QUALITY PROTEIN: nectin-1-like [K06081]
- 104482511: tyrosine-protein phosphatase non-receptor type 11-like [K07293; EC 3.1.3.48]
- PTPN11 (104487534): tyrosine-protein phosphatase non-receptor type 11 [K07293; EC 3.1.3.48]
- ITGB3 (104476656): integrin beta-3 [K06493]
- SYK (104478444): tyrosine-protein kinase SYK [K05855; EC 2.7.10.2]
- CARD9 (104475575): caspase recruitment domain-containing protein 9 [K12794]
- 104475033: interferon-like [K05415]
- C3 (104483480): complement C3 [K03990]
- C5 (104477512): complement C5 [K03994]
- TLR2 (104473065): toll-like receptor 2 [K10159]
- MYD88 (104487033): myeloid differentiation primary response protein MyD88 [K04729]
- TLR3 (104481509): toll-like receptor 3 [K05401]
- TICAM1 (104474547): TIR domain-containing adapter molecule 1 [K05842]
- IRAK4 (104473787): interleukin-1 receptor-associated kinase 4 [K04733; EC 2.7.11.1]
- TRAF6 (104480420): TNF receptor-associated factor 6 [K03175; EC 2.3.2.27]
- MAP3K7 (104482240): mitogen-activated protein kinase kinase kinase 7 isoform X1 [K04427; EC 2.7.11.25]
- TAB1 (104478097): TGF-beta-activated kinase 1 and MAP3K7-binding protein 1 [K04403]
- TAB2 (104484103): TGF-beta-activated kinase 1 and MAP3K7-binding protein 2 [K04404]
- 104482028: LOW QUALITY PROTEIN: interleukin-1 beta-like [K04519]
- CCL5 (104481490): C-C motif chemokine 5 [K12499]
- IL6 (104475791): interleukin-6 [K05405]
- IL12B (104482775): interleukin-12 subunit beta [K05425]
- RIGI (104473297): probable ATP-dependent RNA helicase DDX58 [K12646; EC 5.6.2.6]
- IFIH1 (104477472): interferon-induced helicase C domain-containing protein 1 [K12647; EC 5.6.2.6]
- TRAF3 (104476939): TNF receptor-associated factor 3 isoform X1 [K03174]
- TBK1 (104482554): serine/threonine-protein kinase TBK1 [K05410; EC 2.7.11.10]
- 104478818: interferon omega-1-like [K05414]
- CGAS (104479842): cyclic GMP-AMP synthase [K17834; EC 2.7.7.86]
- STING1 (104480932): stimulator of interferon genes protein [K12654]
- PPP1CB (104484801): serine/threonine-protein phosphatase PP1-beta catalytic subunit [K06269; EC 3.1.3.16]
- PPP1CC (104482198): LOW QUALITY PROTEIN: serine/threonine-protein phosphatase PP1-gamma catalytic subunit-like [K06269; EC 3.1.3.16]
- EIF2AK1 (104473204): eukaryotic translation initiation factor 2-alpha kinase 1 [K16194; EC 2.7.11.1]
- EIF2AK2 (104473908): interferon-induced, double-stranded RNA-activated protein kinase [K16195; EC 2.7.11.1]
- EIF2AK3 (104484752): eukaryotic translation initiation factor 2-alpha kinase 3 [K08860; EC 2.7.11.1]
- EIF2AK4 (104486539): eukaryotic translation initiation factor 2-alpha kinase 4 [K16196; EC 2.7.11.1]
- EIF2S1 (104473328): eukaryotic translation initiation factor 2 subunit 1 [K03237]
- EIF2B1 (104474312): translation initiation factor eIF-2B subunit alpha [K03239]
- EIF2B2 (104480010): translation initiation factor eIF-2B subunit beta [K03754]
- EIF2B3 (104484350): translation initiation factor eIF-2B subunit gamma [K03241]
- EIF2B5 (104476024): translation initiation factor eIF-2B subunit epsilon [K03240]
- RNASEL (104478660): 2-5A-dependent ribonuclease [K01165]
- HCFC2 (104479374): host cell factor 2 [K27390]
- POU2F3 (104486057): POU domain, class 5, transcription factor 2 [K09364]
- POU2F1 (104486932): POU domain, class 2, transcription factor 1 isoform X1 [K09364]
- IFNAR1 (104473042): interferon alpha/beta receptor 1 [K05130]
- IFNAR2 (104475291): interferon alpha/beta receptor 2 [K05131]
- JAK1 (104481714): LOW QUALITY PROTEIN: tyrosine-protein kinase JAK1-like [K11217; EC 2.7.10.2]
- STAT1 (104485862): signal transducer and activator of transcription 1-alpha/beta isoform X1 [K11220]
- 104482104: zinc finger protein 271-like [K09228]
- 104475546: LOW QUALITY PROTEIN: zinc finger protein 239-like [K09228]
- 104484386: zinc finger protein 239-like [K09228]
- IFNG (104480124): interferon gamma [K04687]
- IFNGR1 (104475444): interferon gamma receptor 1 [K05132]
- IFNGR2 (104474922): interferon gamma receptor 2 [K05133]
- JAK2 (104476279): tyrosine-protein kinase JAK2 [K04447; EC 2.7.10.2]
- PDIA3 (104481372): LOW QUALITY PROTEIN: protein disulfide-isomerase A3 [K08056; EC 5.3.4.1]
- B2M (104475177): beta-2-microglobulin-like [K08055]
- CD74 (104486467): HLA class II histocompatibility antigen gamma chain [K06505]
- PIK3CA (104478657): phosphatidylinositol 4,5-bisphosphate 3-kinase catalytic subunit alpha isoform [K00922; EC 2.7.1.153]
- PIK3CD (104487224): LOW QUALITY PROTEIN: phosphatidylinositol 4,5-bisphosphate 3-kinase catalytic subunit delta isoform [K00922; EC 2.7.1.153]
- PIK3CB (104482796): phosphatidylinositol 4,5-bisphosphate 3-kinase catalytic subunit beta isoform [K00922; EC 2.7.1.153]
- PIK3R3 (104478394): phosphatidylinositol 3-kinase regulatory subunit gamma [K02649]
- PIK3R1 (104478819): phosphatidylinositol 3-kinase regulatory subunit alpha isoform X1 [K02649]
- AKT1 (104485389): RAC-alpha serine/threonine-protein kinase [K04456; EC 2.7.11.1]
- AKT3 (104481650): RAC-gamma serine/threonine-protein kinase isoform X1 [K04456; EC 2.7.11.1]
- TSC1 (104479773): hamartin isoform X1 [K07206]
- TSC2 (104478259): LOW QUALITY PROTEIN: tuberin [K07207]
- RHEB (104481929): GTP-binding protein Rheb [K07208]
- EIF4EBP1 (104486009): eukaryotic translation initiation factor 4E-binding protein 1 [K07205]
- SRPK1 (104486917): SRSF protein kinase 1 [K15409; EC 2.7.11.1]
- SRSF3 (104486437): serine/arginine-rich splicing factor 3 [K12892]
- SRSF6 (104474870): LOW QUALITY PROTEIN: serine/arginine-rich splicing factor 6-like [K12893]
- SRSF5 (104483851): serine/arginine-rich splicing factor 5 [K12893]
- SRSF4 (104474656): serine/arginine-rich splicing factor 4 [K12893]
- 104482920: serine/arginine-rich splicing factor 5-like isoform X1 [K12893]
- SRSF7 (104486130): serine/arginine-rich splicing factor 7 [K12896]
- FASLG (104477426): tumor necrosis factor ligand superfamily member 6 [K04389]
- FAS (104476724): tumor necrosis factor receptor superfamily member 6 [K04390]
- TNFRSF1A (104479955): tumor necrosis factor receptor superfamily member 1A-like [K03158]
- TRADD (104484025): tumor necrosis factor receptor type 1-associated DEATH domain protein [K03171]
- FADD (104476173): LOW QUALITY PROTEIN: FAS-associated death domain protein [K02373]
- CASP8 (104478549): caspase-8 [K04398; EC 3.4.22.61]
- 104485083: caspase-8-like [K04398; EC 3.4.22.61]
- BID (104481489): BH3-interacting domain death agonist [K04726]
- BAK1 (104477907): bcl-2 homologous antagonist/killer [K14021]
- BCL2 (104485178): apoptosis regulator Bcl-2 [K02161]
- BCL2L1 (104480792): uncharacterized protein LOC104480792 [K04570]
- CYCS (104475244): cytochrome c [K08738]
- APAF1 (104482640): apoptotic protease-activating factor 1 [K02084]
- CASP9 (104487415): caspase-9 [K04399; EC 3.4.22.62]
- CASP3 (104485519): caspase-3 [K02187; EC 3.4.22.56]
